Exchange/demand reaction in Eisenbergiella tayi NML110678
Subsystem of AGORA2 Eisenbergiella tayi NML110678, a genome-scale metabolic model of Eisenbergiella tayi NML110678, version 2.01. It holds 121 reactions and 118 genes.

- ATP + H2O -> ADP + H+ + phosphate in the cytosol. Demand for ATP, Cytosolic, no gene assigned.
- -> DNA replication in the cytosol. DNA replication, encoded by BEI60_RS00450 and (BEI60_RS23535 or BEI60_RS16065) and BEI60_RS00330 and BEI60_RS20600 and unknown gene and BEI60_RS29390 and unknown genes and BEI60_RS11500 and (BEI60_RS20870 or BEI60_RS02180 or BEI60_RS28290 or BEI60_RS16495) and unknown gene and BEI60_RS22045 and BEI60_RS17680 and BEI60_RS29395 and unknown gene and (BEI60_RS07340 or BEI60_RS08610) and (BEI60_RS27490 or BEI60_RS22755) and BEI60_RS24520 and (BEI60_RS18500 or BEI60_RS22020) and BEI60_RS22040 and (BEI60_RS10480 or BEI60_RS25425 or BEI60_RS01705) and (BEI60_RS18495 or BEI60_RS22025) and BEI60_RS06845.
- -> Protein biosynthesis in the cytosol. Protein biosynthesis, encoded by BEI60_RS10230 and BEI60_RS06175 and unknown gene and BEI60_RS28460 and BEI60_RS00055 and BEI60_RS09560 and BEI60_RS27840 and BEI60_RS10275 and BEI60_RS06140 and BEI60_RS23530 and BEI60_RS06145 and BEI60_RS06075 and unknown gene and BEI60_RS06070 and BEI60_RS06085 and BEI60_RS13915 and BEI60_RS30165 and BEI60_RS18770 and BEI60_RS29420 and BEI60_RS20565 and BEI60_RS30160 and BEI60_RS01825 and BEI60_RS06205 and BEI60_RS05960 and BEI60_RS06060 and BEI60_RS25370 and BEI60_RS06180 and BEI60_RS06115 and (BEI60_RS06630 or BEI60_RS10725 or BEI60_RS09575) and BEI60_RS06170 and BEI60_RS07915 and BEI60_RS06165 and BEI60_RS11540 and BEI60_RS05965 and BEI60_RS06200 and BEI60_RS06625 and BEI60_RS06190 and BEI60_RS08740 and BEI60_RS11490 and BEI60_RS22605 and unknown genes and BEI60_RS06120 and BEI60_RS25365 and BEI60_RS18470 and (BEI60_RS30270 or BEI60_RS20625) and (BEI60_RS03965 or BEI60_RS11710) and BEI60_RS06215 and (BEI60_RS25305 or BEI60_RS14075) and BEI60_RS08720 and BEI60_RS22125 and BEI60_RS06130 and BEI60_RS06080 and BEI60_RS23540 and BEI60_RS29425 and BEI60_RS06185 and BEI60_RS22050 and BEI60_RS06155 and BEI60_RS23550 and BEI60_RS03755 and BEI60_RS06380 and BEI60_RS09570 and BEI60_RS19320 and BEI60_RS06210 and BEI60_RS06160 and BEI60_RS06125 and BEI60_RS06195 and BEI60_RS18780 and BEI60_RS13480 and BEI60_RS06135 and BEI60_RS10235 and BEI60_RS06150 and BEI60_RS06375 and BEI60_RS10255 and BEI60_RS09565 and BEI60_RS28295 and BEI60_RS06855.
- -> RNA transcription in the cytosol. RNA transcription, encoded by BEI60_RS10220 and BEI60_RS08735 and BEI60_RS01775 and (BEI60_RS12200 or BEI60_RS06300 or BEI60_RS27495) and BEI60_RS20620 and BEI60_RS08605 and BEI60_RS06065 and unknown genes and BEI60_RS26970 and BEI60_RS22055 and BEI60_RS10225 and unknown gene.
Boundary reactions, cytosol, leaves the system: 4-Hydroxy-benzyl alcohol; 5-deoxyribose; Hydroquinone; Biotin.
Boundary reactions, extracellular space, both ways: 1,2-Diacyl-sn-glycerol (dioctadecanoyl, n-C18:0); meso-2,6-Diaminoheptanedioate; 4-hydroxybenzoate; Acetate; N-acetyl-D-glucosamine; Adenosylcobalamin; L-alanine; L-alanyl-L-aspartate; L-alanyl-L-glutamine; L-alanyl-L-glutamate; L-alanylglycine; L-alanyl-L-histidine; L-alanyl-L-leucine; L-alanyl-L-threonine; L-arabinose; Arabinotriose; Arbutin; L-arginine; Biotin; calcium(2+); Cob(I)alamin; Cob(II)alamin; Cadmium; cellobiose; L-cysteinylglycine; Chloride; Carbon dioxide; Co2+; chromate; cytosine; Cu2+; Dextrin; 2-deoxy-D-ribose; Fe2+; Fe3+; Folate; Formate; D-Fructose; D-Galactose; galactitol; D-Glucosamine; D-glucose; L-glutamine; Glycyl-L-asparagine; Glycyl-L-aspartate; glycine betaine; Glycerol 3-phosphate; Gly-Cys; Glycyl-L-glutamine; Glycyl-L-glutamate; Glycylleucine; Glycyl-L-methionine; Glycylphenylalanine; Glycylproline; Glycyl-L-tyrosine; proton; Water; Hg2+; Hypoxanthine; L-isoleucine; potassium; D-lactate; Lactose; L-leucine; Maltose; Maltohexaose; maltotriose; D-Mannose; Melibiose; D-Methionine; L-methionine; L-methionyl-L-alanine; L-methionine-R-sulfoxide; L-Methionine Sulfoxide; magnesium; Mn2+; D-Mannitol; Menaquinone 7; Sodium; Ammonium; NMN; Nitrate; O2; octadecanoate (n-C18:0); Ornithine; Lead; L-phenylalanine; Protoheme; hydrogenphosphate; (R)-Pantothenate; Diphosphate; L-proline; Putrescine; D-ribose; Riboflavin; Salicin; D-glucitol; L-serine; Siroheme; sulfate; Spermidine; Succinate; Sucrose; Taurine; Thiamin; Trehalose; L-tyrosine; uracil; L-valine; aldehydo-D-xylose; Zinc.
Boundary reactions, cytosol, both ways: Produced biomass; Peptidoglycan polymer (n-1 subunits).

Genes: BEI60_RS00450, BEI60_RS23535, BEI60_RS16065, BEI60_RS00330, BEI60_RS20600, BEI60_RS29390, BEI60_RS11500, BEI60_RS20870, BEI60_RS02180, BEI60_RS28290, BEI60_RS16495, BEI60_RS22045, BEI60_RS17680, BEI60_RS29395, BEI60_RS07340, BEI60_RS08610, BEI60_RS27490, BEI60_RS22755, BEI60_RS24520, BEI60_RS18500, BEI60_RS22020, BEI60_RS22040, BEI60_RS10480, BEI60_RS25425, BEI60_RS01705, BEI60_RS18495, BEI60_RS22025, BEI60_RS06845, BEI60_RS10230, BEI60_RS06175, BEI60_RS28460, BEI60_RS00055, BEI60_RS09560, BEI60_RS27840, BEI60_RS10275, BEI60_RS06140, BEI60_RS23530, BEI60_RS06145, BEI60_RS06075, BEI60_RS06070, BEI60_RS06085, BEI60_RS13915, BEI60_RS30165, BEI60_RS18770, BEI60_RS29420, BEI60_RS20565, BEI60_RS30160, BEI60_RS01825, BEI60_RS06205, BEI60_RS05960, BEI60_RS06060, BEI60_RS25370, BEI60_RS06180, BEI60_RS06115, BEI60_RS06630, BEI60_RS10725, BEI60_RS09575, BEI60_RS06170, BEI60_RS07915, BEI60_RS06165, BEI60_RS11540, BEI60_RS05965, BEI60_RS06200, BEI60_RS06625, BEI60_RS06190, BEI60_RS08740, BEI60_RS11490, BEI60_RS22605, BEI60_RS06120, BEI60_RS25365, BEI60_RS18470, BEI60_RS30270, BEI60_RS20625, BEI60_RS03965, BEI60_RS11710, BEI60_RS06215, BEI60_RS25305, BEI60_RS14075, BEI60_RS08720, BEI60_RS22125, BEI60_RS06130, BEI60_RS06080, BEI60_RS23540, BEI60_RS29425, BEI60_RS06185, BEI60_RS22050, BEI60_RS06155, BEI60_RS23550, BEI60_RS03755, BEI60_RS06380, BEI60_RS09570, BEI60_RS19320, BEI60_RS06210, BEI60_RS06160, BEI60_RS06125, BEI60_RS06195, BEI60_RS18780, BEI60_RS13480, BEI60_RS06135, BEI60_RS10235, BEI60_RS06150, BEI60_RS06375, BEI60_RS10255, BEI60_RS09565, BEI60_RS28295, BEI60_RS06855, BEI60_RS10220, BEI60_RS08735, BEI60_RS01775, BEI60_RS12200, BEI60_RS06300, BEI60_RS27495, BEI60_RS20620, BEI60_RS08605, BEI60_RS06065, BEI60_RS26970, BEI60_RS22055, BEI60_RS10225